Glycerophospholipid metabolism in Bos indicus x Bos taurus

Class: Membrane lipid metabolism. Proteins placed by automatic annotation (unreviewed entries).

Member: glycerone-phosphate O-acyltransferase (EC 2.3.1.42). Genes: GNPAT (A0A4W2E0G7)
  dihydroxyacetone phosphate + an acyl-CoA = a 1-acylglycerone 3-phosphate + CoA [RHEA:17657]
  dihydroxyacetone phosphate + hexadecanoyl-CoA = 1-hexadecanoylglycerone 3-phosphate + CoA [RHEA:40715]
Member: glycerone-phosphate O-acyltransferase (EC 2.3.1.42). Genes: GNPAT (A0A4W2CIA4)
  dihydroxyacetone phosphate + hexadecanoyl-CoA = 1-hexadecanoylglycerone 3-phosphate + CoA [RHEA:40715]
  dihydroxyacetone phosphate + an acyl-CoA = a 1-acylglycerone 3-phosphate + CoA [RHEA:17657]
